Chemokine signaling pathway - Sus scrofa (pig)
KEGG pathway ssc04062
Organism: Sus scrofa (pig) (Eukaryotes > Animals > Mammals > Artiodactyla)
Derived from the reference map by orthology, which does not show that the pathway is active here.
Class: Organismal Systems > Immune system

Inflammatory immune response requires the recruitment of leukocytes to the site of inflammation upon foreign insult. Chemokines are small chemoattractant peptides that provide directional cues for the cell trafficking and thus are vital for protective host response. In addition, chemokines regulate plethora of biological processes of hematopoietic cells to lead cellular activation, differentiation and survival. The chemokine signal is transduced by chemokine receptors (G-protein coupled receptors) expressed on the immune cells. After receptor activation, the alpha- and beta-gamma-subunits of G protein dissociate to activate diverse downstream pathways resulting in cellular polarization and actin reorganization. Various members of small GTPases are involved in this process. Induction of nitric oxide and production of reactive oxygen species are as well regulated by chemokine signal via calcium mobilization and diacylglycerol production.

Interactions and regulation (reference wiring, genes placed by orthology)
* Key: -> activation, -| inhibition, => induced expression, =| repressed expression, --- binding, -+- dissociation, ..> indirect effect, -/- lost interaction, ... state change.
* CXCL2 group (CXCL2, AMCF-II, PPBP, CXCL8, CXCL9, CXCL10, CXCL11, CXCL12, CXCL13, CXCL16, CXCL14, XCL1, CX3CL1, CCL1, CCL2, CCL3L1, CCL4, CCL5, CCL8, CCL11, CCL14, CCL16, CCL17, CCL19, CCL20, CCL21, CCL22, CCL24, CCL25, CCL26, CCL27, CCL28, 100525396 [CXCL1_2_3], 100520680 [PF4], 100515857 [CCL3], 100516039 [CCL15_23]) -> CXCR2 group (CXCR2, CXCR3, CXCR4, CXCR5, CXCR6, XCR1, CX3CR1, CCR8, CCR6, CCR9, CCR4, CCR7, CCR2, CCR5, CCR1, CCR3, CCR10, 100515345 [CXCR1]) (binding/association)
* CXCR2 group -> JAK2/JAK3; GNAI1/GNAI3/GNAI2
* CXCR2 group is linked to GNAQ (relation type not given)
* JAK2/JAK3 -> STAT1 group (STAT1, STAT2, STAT3, STAT5B) (phosphorylation)
* GNAI1/GNAI3/GNAI2 -| ADCY1 group (ADCY1, ADCY2, ADCY3, ADCY8, ADCY4, ADCY5, ADCY6, ADCY7, ADCY9)
* GNAI1/GNAI3/GNAI2 -> LYN group (LYN, HCK, FGR, SRC)
* GNAI1/GNAI3/GNAI2 -+- GNB1 group (GNB1, GNB2, GNB3, GNB4, GNB5, GNG2, GNG3, GNG4, GNG5, GNG7, GNG8, GNG10, GNG11, GNG12, GNG14, GNG13, GNGT1, 100621431 [GNGT2], 110255211 [GNGT2])
* ADCY1 group -> PRKACB/PRKACA via 3',5'-Cyclic AMP
* GNB1 group -> PREX1; PIK3CD group (PIK3CD, PIK3CA, PIK3CB, PIK3CG, PIK3R3, PIK3R1, PIK3R2, PIK3R5); PLCB1 group (PLCB1, PLCB2, PLCB4, PLCB3, PLCG1, PLCG2)
* PIK3CD group -> HRAS/KRAS/NRAS; PRKCZ (indirect effect)
* PIK3CD group -> AKT1/AKT2/AKT3; PREX1 via Phosphatidylinositol-3,4,5-trisphosphate
* PIK3CD group -> ITK
* PIK3CD group -> PTK2 (phosphorylation)
* PRKCZ -> MAPK1/MAPK3
* HRAS/KRAS/NRAS -> RAF1/BRAF
* RAF1/BRAF -> MAP2K1 (phosphorylation)
* MAP2K1 -> MAPK1/MAPK3 (phosphorylation)
* PREX1 -> RAC1/RAC2/RAC3
* RAC1/RAC2/RAC3 -> PAK1 (indirect effect)
* AKT1/AKT2/AKT3 ..> CHUK/IKBKB/IKBKG (phosphorylation)
* AKT1/AKT2/AKT3 -| GSK3A/GSK3B; FOXO3 (phosphorylation)
* CHUK/IKBKB/IKBKG phosphorylates NFKBIA/NFKBIB
* NFKBIA/NFKBIB -+- NFKB1/RELA
* ITK -> VAV3/VAV2/VAV1
* VAV3/VAV2/VAV1 -> RAC1/RAC2/RAC3; RHOA
* VAV3/VAV2/VAV1 -> CDC42 (indirect effect)
* CDC42 -> PAK1; WAS; the complex of PARD3 + PRKCZ + TIAM1
* RHOA -> ROCK1/ROCK2
* PTK2 -> PXN (phosphorylation)
* PTK2 --- BCAR1
* BCAR1 --- CRK/CRKL
* PLCB1 group -> D-myo-Inositol 1,4,5-trisphosphate
* PLCB1 group -> PRKCB/PRKCD via Diacylglycerol
* PRKCB/PRKCD -> NCF1; PTK2B (indirect effect)
* PTK2B -> the complex of PTK2 + CRK/CRKL + BCAR1 + PXN
* LYN group -> SHC1 group (SHC1, SHC2, SHC3, SHC4); ITK
* LYN group -> PIK3CD group; the complex of DOCK2 + ELMO1; PTK2B; PTK2 (phosphorylation)
* LYN group is linked to PIK3CG/PIK3R5/PIK3R6 (relation type not given)
* SHC1 group --- GRB2
* GRB2 --- SOS2/SOS1
* SOS2/SOS1 -> HRAS/KRAS/NRAS (indirect effect)
* PIK3CG/PIK3R5/PIK3R6 is linked to Phosphatidylinositol-3,4,5-trisphosphate (relation type not given)
* PIK3CG/PIK3R5/PIK3R6 is linked to ITK, PTK2, HRAS/KRAS/NRAS and PRKCZ (relation type not given)
* the complex of DOCK2 + ELMO1 -> RAC1/RAC2/RAC3
* PTK2B --- PXN; CRK/CRKL
* GNAQ is linked to PLCB1 group (relation type not given)
* GRK1 group (GRK1, GRK7, GRK3, GRK2, GRK5, GRK4, GRK6) phosphorylates CXCR2 group
* TIAM1 -> RAC1/RAC2/RAC3
* ARRB2/ARRB1 --- CXCR2 group
* Diacylglycerol -> RASGRP2 (indirect effect)
* RASGRP2 -> RAP1A/RAP1B
* RAP1A/RAP1B -> CDC42 (indirect effect)
* Calcium cation -> RASGRP2 (indirect effect)
* Calcium cation -> PRKCB/PRKCD

Genes
* GRK1 (100620646): rhodopsin kinase [K00909; EC 2.7.11.14]
* GRK7 (397114): rhodopsin kinase precursor [K00909; EC 2.7.11.14]
* GRK3 (100156449): beta-adrenergic receptor kinase 2 isoform X1 [K00910; EC 2.7.11.15]
* GRK2 (100513842): beta-adrenergic receptor kinase 1 [K00910; EC 2.7.11.15]
* PIK3CD (100518131): phosphatidylinositol 4,5-bisphosphate 3-kinase catalytic subunit delta isoform isoform X1 [K00922; EC 2.7.1.153]
* PIK3CA (100621789): phosphatidylinositol 4,5-bisphosphate 3-kinase catalytic subunit alpha isoform [K00922; EC 2.7.1.153]
* PIK3CB (100622559): phosphatidylinositol 4,5-bisphosphate 3-kinase catalytic subunit beta isoform isoform X1 [K00922; EC 2.7.1.153]
* PIK3CG (396979): phosphatidylinositol 4,5-bisphosphate 3-kinase catalytic subunit gamma isoform [K00922, K21289; EC 2.7.1.153, 2.7.1.153]
* PLCG1 (100152497): 1-phosphatidylinositol 4,5-bisphosphate phosphodiesterase gamma-1 isoform X1 [K01116; EC 3.1.4.11]
* BAD (100521065): LOW QUALITY PROTEIN: bcl2-associated agonist of cell death [K02158]
* NFKB1 (751869): nuclear factor NF-kappa-B p105 subunit [K02580]
* NFKBIB (100621111): NF-kappa-B inhibitor beta [K02581]
* PIK3R3 (100511937): phosphatidylinositol 3-kinase regulatory subunit gamma isoform X1 [K02649]
* PIK3R1 (100623707): phosphatidylinositol 3-kinase regulatory subunit alpha isoform X2 [K02649]
* PIK3R2 (100739510): phosphatidylinositol 3-kinase regulatory subunit beta [K02649]
* PIK3R5 (396851): phosphoinositide 3-kinase regulatory subunit 5 [K02649, K21290]
* HRAS (110259208): GTPase HRas isoform X1 [K02833]
* GSK3B (100126852): glycogen synthase kinase-3 beta [K03083; EC 2.7.11.26]
* SOS2 (100156602): son of sevenless homolog 2 [K03099]
* SOS1 (100520187): son of sevenless homolog 1 isoform X1 [K03099]
* 100515345: LOW QUALITY PROTEIN: C-X-C chemokine receptor type 2 [K04175]
* CCR1 (414374): C-C chemokine receptor type 1 [K04176]
* CCR2 (414372): C-C chemokine receptor type 2 [K04177]
* CCR3 (414373): C-C chemokine receptor type 3 [K04178]
* CCR4 (100623410): C-C chemokine receptor type 4 [K04179]
* CCR5 (414371): C-C chemokine receptor type 5 [K04180]
* CCR6 (100624245): C-C chemokine receptor type 6 [K04181]
* CCR7 (396663): C-C chemokine receptor type 7 precursor [K04182]
* CCR8 (100622393): C-C chemokine receptor type 8 isoform X1 [K04183]
* CCR9 (414377): C-C chemokine receptor type 9 [K04184]
* CCR10 (733623): C-C chemokine receptor type 10 [K04185]
* CXCR3 (100524123): C-X-C chemokine receptor type 3 [K04188]
* CXCR4 (396659): C-X-C chemokine receptor type 4 [K04189]
* CXCR5 (100515679): C-X-C chemokine receptor type 5 [K04190]
* CXCR6 (414376): C-X-C chemokine receptor type 6 [K04191]
* CX3CR1 (100622126): CX3C chemokine receptor 1 [K04192]
* XCR1 (414375): chemokine XC receptor 1 [K04193]
* PARD3 (100512009): LOW QUALITY PROTEIN: partitioning defective 3 homolog [K04237]
* PRKACB (100623628): cAMP-dependent protein kinase catalytic subunit beta isoform X1 [K04345; EC 2.7.11.11]
* PRKACA (397652): cAMP-dependent protein kinase catalytic subunit alpha isoform X1 [K04345; EC 2.7.11.11]
* GNG12 (100270820): guanine nucleotide-binding protein G(I)/G(S)/G(O) subunit gamma-12 [K04347]
* GNG14 (100520008): uncharacterized LOC105372280 homolog [K04347]
* RAP1A (100153199): ras-related protein Rap-1A isoform X1 [K04353]
* GRB2 (100192436): growth factor receptor-bound protein 2 [K04364]
* BRAF (100514612): serine/threonine-protein kinase B-raf isoform X6 [K04365; EC 2.7.11.1]
* RAF1 (100737448): RAF proto-oncogene serine/threonine-protein kinase isoform X1 [K04366; EC 2.7.11.1]
* MAP2K1 (100233191): dual specificity mitogen-activated protein kinase kinase 1 [K04368; EC 2.7.12.2]
* MAPK1 (100153927): mitogen-activated protein kinase 1 [K04371; EC 2.7.11.24]
* MAPK3 (445013): mitogen-activated protein kinase 3 [K04371; EC 2.7.11.24]
* RAC1 (100627149): ras-related C3 botulinum toxin substrate 1 [K04392]
* CDC42 (780428): cell division control protein 42 homolog [K04393]
* PAK1 (100525766): serine/threonine-protein kinase PAK 1 [K04409; EC 2.7.11.1]
* CRK (100192444): adapter molecule crk [K04438]
* CRKL (100525363): crk-like protein [K04438]
* ARRB2 (100170767): beta-arrestin-2 isoform X1 [K04439]
* ARRB1 (100521141): beta-arrestin-1 isoform X3 [K04439]
* JAK2 (397201): tyrosine-protein kinase JAK2 [K04447; EC 2.7.10.2]
* AKT1 (100126861): RAC-alpha serine/threonine-protein kinase [K04456; EC 2.7.11.1]
* AKT2 (100127478): RAC-beta serine/threonine-protein kinase [K04456; EC 2.7.11.1]
* AKT3 (100513811): RAC-gamma serine/threonine-protein kinase [K04456; EC 2.7.11.1]
* CHUK (100135662): inhibitor of nuclear factor kappa-B kinase subunit alpha [K04467; EC 2.7.11.10]
* RHOA (396849): transforming protein RhoA [K04513]
* ROCK1 (397447): rho-associated protein kinase 1 [K04514; EC 2.7.11.39]
* GNB1 (110261346): guanine nucleotide-binding protein G(I)/G(S)/G(T) subunit beta-1 [K04536]
* GNB2 (100516546): guanine nucleotide-binding protein G(I)/G(S)/G(T) subunit beta-2 [K04537]
* GNB4 (100524280): guanine nucleotide-binding protein subunit beta-4 [K04538]
* GNB5 (100157949): guanine nucleotide-binding protein subunit beta-5 [K04539]
* GNG3 (100620948): guanine nucleotide-binding protein G(I)/G(S)/G(O) subunit gamma-3 isoform X1 [K04540]
* GNG4 (102167388): guanine nucleotide-binding protein G(I)/G(S)/G(O) subunit gamma-4 [K04541]
* GNG5 (102166994): guanine nucleotide-binding protein G(I)/G(S)/G(O) subunit gamma-5 [K04542]
* GNG7 (100621275): guanine nucleotide-binding protein G(I)/G(S)/G(O) subunit gamma-7 [K04543]
* GNG8 (100622520): guanine nucleotide-binding protein G(I)/G(S)/G(O) subunit gamma-8 isoform X1 [K04544]
* GNG10 (100515992): guanine nucleotide-binding protein G(I)/G(S)/G(O) subunit gamma-10 isoform X1 [K04545]
* GNG11 (100522202): guanine nucleotide-binding protein G(I)/G(S)/G(O) subunit gamma-11 [K04546]
* GNG13 (100511870): guanine nucleotide-binding protein G(I)/G(S)/G(O) subunit gamma-13 [K04547]
* GNGT1 (100519790): guanine nucleotide-binding protein G(T) subunit gamma-T1 isoform X1 [K04548]
* 100621431: uncharacterized protein LOC100621431 isoform X1 [K04549]
* 110255211: guanine nucleotide-binding protein G(I)/G(S)/G(O) subunit gamma-T2 isoform X2 [K04549]
* GNAI1 (100144419): guanine nucleotide-binding protein G(i) subunit alpha-1 [K04630]
* GNAI3 (100144421): guanine nucleotide-binding protein G(k) subunit alpha [K04630]
* GNAI2 (397523): guanine nucleotide-binding protein G(i) subunit alpha-2 [K04630]
* GNAQ (654405): guanine nucleotide-binding protein G(q) subunit alpha [K04634]
* STAT3 (733648): signal transducer and activator of transcription 3 [K04692]
* NFKBIA (406188): NF-kappa-B inhibitor alpha [K04734]
* RELA (100135665): transcription factor p65 [K04735]
* CXCR2 (100124654): C-X-C chemokine receptor type 2 isoform X1 [K05050]
* 100520680: platelet factor 4 [K05407]
* 100515857: C-C motif chemokine 3 [K05408]
* CCL3L1 (494459): C-C motif chemokine 3-like 1 precursor [K05408]
* CXCL9 (100135681): C-X-C motif chemokine 9 precursor [K05416]
* 100525396: growth-regulated protein homolog gamma-like isoform X1 [K05505]
* CXCL2 (414904): C-X-C motif chemokine 2 precursor [K05505]
* AMCF-II (396900): alveolar macrophage chemotactic factor 2 precursor [K05506]
* XCL1 (100153155): lymphotactin precursor [K05507]
* CX3CL1 (100621027): LOW QUALITY PROTEIN: fractalkine [K05508]
* 100516039: C-C motif chemokine 23 [K05511]
* CCL19 (494464): C-C motif chemokine 19 precursor [K05512]
* CCL28 (554303): C-C motif chemokine 28 precursor [K05513]
* CCL1 (100310829): C-C motif chemokine 1 precursor [K05514]
* SRC (100154503): proto-oncogene tyrosine-protein kinase Src isoform X3 [K05704; EC 2.7.10.2]
* PTK2 (102167153): focal adhesion kinase 1 isoform X1 [K05725; EC 2.7.10.2]
* BCAR1 (100621541): breast cancer anti-estrogen resistance 1 [K05726]
* VAV3 (100151826): LOW QUALITY PROTEIN: guanine nucleotide exchange factor VAV3 [K05730]
* VAV2 (100151931): guanine nucleotide exchange factor VAV2 isoform X1 [K05730]
* VAV1 (100519821): proto-oncogene vav [K05730]
* TIAM1 (100524587): T-lymphoma invasion and metastasis-inducing protein 1 [K05731]
* WAS (445527): wiskott-Aldrich syndrome protein [K05747]
* PXN (110256718): paxillin isoform X1 [K05760]
* LYN (100152890): tyrosine-protein kinase Lyn isoform X1 [K05854; EC 2.7.10.2]
* PLCB1 (100152679): 1-phosphatidylinositol 4,5-bisphosphate phosphodiesterase beta-1 isoform X1 [K05858; EC 3.1.4.11]
* PLCB2 (100157641): 1-phosphatidylinositol 4,5-bisphosphate phosphodiesterase beta-2 isoform X1 [K05858; EC 3.1.4.11]
* PLCB4 (100516581): 1-phosphatidylinositol 4,5-bisphosphate phosphodiesterase beta-4 isoform X1 [K05858; EC 3.1.4.11]
* PLCB3 (100525148): LOW QUALITY PROTEIN: 1-phosphatidylinositol 4,5-bisphosphate phosphodiesterase beta-3 [K05858; EC 3.1.4.11]
* PLCG2 (100518663): 1-phosphatidylinositol 4,5-bisphosphate phosphodiesterase gamma-2 isoform X1 [K05859; EC 3.1.4.11]
* PTK2B (100157507): protein-tyrosine kinase 2-beta isoform X7 [K05871; EC 2.7.10.2]
* PRKCD (100622955): protein kinase C delta type isoform X2 [K06068; EC 2.7.11.13]
* SHC1 (100156321): SHC-transforming protein 1 isoform X2 [K06279]
* IKBKB (100101471): inhibitor of nuclear factor kappa-B kinase subunit beta [K07209; EC 2.7.11.10]
* IKBKG (100127355): NF-kappa-B essential modulator [K07210]
* ITK (100523474): tyrosine-protein kinase ITK/TSK [K07363; EC 2.7.10.2]
* GNB3 (100154522): guanine nucleotide-binding protein G(I)/G(S)/G(T) subunit beta-3 [K07825]
* GNG2 (102165618): guanine nucleotide-binding protein G(I)/G(S)/G(O) subunit gamma-2 [K07826]
* KRAS (100518251): GTPase KRas isoform X2 [K07827]
* NRAS (100739349): GTPase NRas precursor [K07828]
* RAP1B (100152555): ras-related protein Rap-1b [K07836]
* RAC2 (100621675): ras-related C3 botulinum toxin substrate 2 isoform X1 [K07860]
* RAC3 (110255928): ras-related C3 botulinum toxin substrate 3 isoform X1 [K07861]
* NCF1 (100134857): neutrophil cytosol factor 1 [K08011]
* ADCY1 (100624934): adenylate cyclase type 1 [K08041; EC 4.6.1.1]
* ADCY2 (100517503): LOW QUALITY PROTEIN: adenylate cyclase type 2 [K08042; EC 4.6.1.1]
* ADCY3 (100514402): adenylate cyclase type 3 [K08043; EC 4.6.1.1]
* ADCY8 (100622999): adenylate cyclase type 8 isoform X1 [K08043, K08048; EC 4.6.1.1, 4.6.1.1]
* ADCY4 (100152067): adenylate cyclase type 4 [K08044; EC 4.6.1.1]
* ADCY5 (100155970): adenylate cyclase type 5 isoform X1 [K08045; EC 4.6.1.1]
* ADCY6 (100522613): LOW QUALITY PROTEIN: adenylate cyclase type 6 [K08046; EC 4.6.1.1]
* ADCY7 (100620994): adenylate cyclase type 7 isoform X1 [K08047; EC 4.6.1.1]
* ADCY9 (100625423): adenylate cyclase type 9 isoform X1 [K08049; EC 4.6.1.1]
* GRK5 (100152937): G protein-coupled receptor kinase 5 isoform X1 [K08291; EC 2.7.11.16]
* GRK4 (100519668): G protein-coupled receptor kinase 4 isoform X1 [K08291; EC 2.7.11.16]
* GRK6 (110259389): G protein-coupled receptor kinase 6 isoform X1 [K08291; EC 2.7.11.16]
* GSK3A (100515208): glycogen synthase kinase-3 alpha [K08822; EC 2.7.11.26]
* FGR (100513738): tyrosine-protein kinase Fgr isoform X1 [K08891; EC 2.7.10.2]
* HCK (100526085): tyrosine-protein kinase HCK isoform X1 [K08893; EC 2.7.10.2]
* FOXO3 (733621): forkhead box protein O3 [K09408]
* PPBP (396870): platelet basic protein precursor [K10029]
* CXCL8 (396880): interleukin-8 precursor [K10030]
* CXCL12 (494460): stromal cell-derived factor 1 precursor [K10031]
* CXCL13 (100524265): C-X-C motif chemokine 13 [K10032]
* CXCL14 (494467): C-X-C motif chemokine 14 precursor [K10033]
* CXCL16 (396735): C-X-C motif chemokine 16 precursor [K10035]
* JAK3 (100518649): tyrosine-protein kinase JAK3 isoform X1 [K11218; EC 2.7.10.2]
* STAT1 (396655): signal transducer and activator of transcription 1 [K11220]
* STAT2 (396923): signal transducer and activator of transcription 2 [K11221]
* STAT5B (397340): signal transducer and activator of transcription 5B [K11224]
* RASGRP2 (100626093): RAS guanyl-releasing protein 2 [K12361]
* PREX1 (100621481): phosphatidylinositol-3,4,5-trisphosphate-dependent Rac exchanger 1 protein [K12365]
* ELMO1 (100522109): engulfment and cell motility protein 1 [K12366]
* DOCK2 (100512021): dedicator of cytokinesis protein 2 isoform X1 [K12367]
* CCL5 (396613): C-C motif chemokine 5 precursor [K12499]
* CXCL10 (494019): C-X-C motif chemokine 10 precursor [K12671]
* CXCL11 (100169744): C-X-C motif chemokine 11 precursor [K12672]
* CCL4 (396668): C-C motif chemokine 4 precursor [K12964]
* CCL25 (448799): C-C motif chemokine 25 precursor [K13072]
* CCL2 (397422): C-C motif chemokine 2 precursor [K14624]
* CCL20 (553951): C-C motif chemokine 20 precursor [K14625]
* CCL21 (448797): C-C motif chemokine 21 precursor [K16062]
* CCL8 (100302703): C-C motif chemokine 8 precursor [K16596]
* CCL11 (100038010): eotaxin precursor [K16597]
* CCL27 (445453): C-C motif chemokine 27 precursor [K16598]
* ROCK2 (397445): rho-associated protein kinase 2 isoform X1 [K17388; EC 2.7.11.39]
* SHC2 (110259382): SHC-transforming protein 2 [K17447]
* SHC3 (102164918): SHC-transforming protein 3 isoform X1 [K17448]
* SHC4 (100526147): SHC-transforming protein 4 isoform X1 [K17449]
* PRKCZ (100533200): protein kinase C zeta type [K18952; EC 2.7.11.13]
* PRKCB (100522792): protein kinase C beta type isoform X1 [K19662; EC 2.7.11.13]
* CCL17 (780408): C-C motif chemokine 17 precursor [K21083]
* CCL14 (100516223): C-C motif chemokine 14 precursor [K21092]
* CCL16 (100516396): C-C motif chemokine 16 [K21093]
* CCL22 (100516016): C-C motif chemokine 22 precursor [K21095]
* CCL26 (780409): chemokine ligand 26-like protein precursor [K21096]
* CCL24 (780407): C-C motif chemokine 24 precursor [K21097]
* PIK3R6 (100034246): phosphoinositide 3-kinase regulatory subunit 6 isoform X1 [K21290]
